Fatty acid beta-oxidation in Brachybacterium aquaticum

Class: Lipid metabolism. Proteins placed by automatic annotation (unreviewed entries).

Member: 3-hydroxyacyl-CoA dehydrogenase (EC 1.1.1.35). Genes: HNR70_002984 (A0A841AHV9)
  a (3S)-3-hydroxyacyl-CoA + NAD(+) = a 3-oxoacyl-CoA + NADH + H(+) [RHEA:22432]
